One subsystem of AGORA2 Bacteroides gallinarum DSM 18171 JCM 13658, a genome-scale metabolic model of Bacteroides gallinarum DSM 18171 JCM 13658, version 2.01: 11 reactions and 11 genes.

reaction | equation | compartment | EC | gene rule | PMID
S-adenosylhomocysteine nucleosidase reversible | S-Adenosyl-L-homocysteine + Water <=> Adenine + S-Ribosyl-L-homocysteine | cytosol | 3.2.2.9 | (JCM13658_RS01685 or JCM13658_RS03035) and (JCM13658_RS01685 or JCM13658_RS03035) | -
S-ribosylhomocysteine cleavage enzyme | S-Ribosyl-L-homocysteine => 4,5-dihydroxy-2,3-pentanedione + L-homocysteine | cytosol | 4.4.1.21 | JCM13658_RS01690 | -
5-MethyltetrahydrofolateL-homocysteine S-methyltransferase | 5-Methyltetrahydrofolate + L-homocysteine <=> proton + L-methionine + 5,6,7,8-Tetrahydrofolate | cytosol | 2.1.1.13 | JCM13658_RS09730 | -
Methionine Adenosyltransferase | ATP + Water + L-methionine => S-Adenosyl-L-methionine + hydrogenphosphate + Diphosphate | cytosol | 2.5.1.6 | JCM13658_RS21765 | -
L-methionine-S-oxide reductase, reversible | L-Methionine Sulfoxide + Reduced thioredoxin <=> Water + L-methionine + Oxidized thioredoxin | cytosol | 1.8.4.13, 1.8.4.14 | JCM13658_RS18565 | -
cysteine synthase (Thiosulfate) | O-Acetyl-L-serine + Reduced thioredoxin + thiosulfate(2-) <=> Acetate + L-cysteine + proton + Sulfite + Oxidized thioredoxin | cytosol | 2.5.1.47 | JCM13658_RS01290 or JCM13658_RS18880 | -
Cysteine Desulfhydrase | L-cysteine + Water => Hydrogen sulfide + Ammonium + Pyruvate | cytosol | 4.4.1.1 | JCM13658_RS03430 | -
cysteine synthase | O-Acetyl-L-serine + Hydrogen sulfide => Acetate + L-cysteine + proton | cytosol | 2.5.1.47 | JCM13658_RS18880 or JCM13658_RS01290 | -
cystathionine b-lyase | L-cystathionine + Water => L-homocysteine + Ammonium + Pyruvate | cytosol | 4.4.1.8 | JCM13658_RS03430 | -
Serine acetyltransferase (EC 2.3.1.30) | Acetyl-CoA + L-serine => O-Acetyl-L-serine + Coenzyme A | cytosol | 2.3.1.30 | JCM13658_RS01285 | -
L-Serine Ammonia-Lyase Ec:4.3.1.17 | L-serine => Ammonium + Pyruvate | cytosol | 4.3.1.17 | JCM13658_RS13290 and JCM13658_RS13290 | -

Subsystem: Methionine and cysteine metabolism